# Porphyrin metabolism - Cygnus atratus (black swan)
KEGG pathway cata00860
Organism: Cygnus atratus (black swan) (Eukaryotes > Animals > Birds > Anseriformes)
The steps and any description are KEGG's general ones. This genome's genes are matched to them by orthology.
Class: Metabolism > Metabolism of cofactors and vitamins

[Heme biosynthesis, animals and fungi, glycine => heme (module M00868, complete in this genome)]
(1) Glycine => 5-Aminolevulinate. Succinyl-CoA + Glycine <=> 5-Aminolevulinate + CoA + CO2 (R00830, EC 2.3.1.37). Catalysed by 5-aminolevulinate synthase: ALAS1 (118248258).
(2) 5-Aminolevulinate => Porphobilinogen. 2 5-Aminolevulinate <=> Porphobilinogen + 2 H2O (R00036, EC 4.2.1.24). Catalysed by porphobilinogen synthase: ALAD (118257052).
(3) Porphobilinogen => Hydroxymethylbilane. 4 Porphobilinogen + H2O <=> Hydroxymethylbilane + 4 Ammonia (R00084, EC 2.5.1.61). Catalysed by hydroxymethylbilane synthase: HMBS (118252404).
(4) Hydroxymethylbilane => Uroporphyrinogen III. Hydroxymethylbilane <=> Uroporphyrinogen III + H2O (R03165, EC 4.2.1.75). Catalysed by uroporphyrinogen-III synthase: UROS (118248499).
(5) Uroporphyrinogen III => Coproporphyrinogen III. Uroporphyrinogen III <=> Coproporphyrinogen III + 4 CO2 (R03197, EC 4.1.1.37). Catalysed by uroporphyrinogen decarboxylase: UROD (118243757).
(6) Coproporphyrinogen III => Protoporphyrinogen IX. Coproporphyrinogen III + Oxygen <=> Protoporphyrinogen IX + 2 CO2 + 2 H2O (R03220, EC 1.3.3.3). Catalysed by coproporphyrinogen III oxidase: CPOX (118245178).
(7) Protoporphyrinogen IX => Protoporphyrin. Protoporphyrinogen IX + 3 Oxygen <=> Protoporphyrin + 3 Hydrogen peroxide (R03222, EC 1.3.3.4). Catalysed by protoporphyrinogen/coproporphyrinogen III oxidase: PPOX (118260501).
(8) Protoporphyrin => Heme. Protoporphyrin + Fe2+ <=> Heme + 2 H+ (R00310, EC 4.98.1.1). Catalysed by protoporphyrin/coproporphyrin ferrochelatase: FECH (118254612).

[Heme biosynthesis, bacteria, glutamyl-tRNA => coproporphyrin III => heme (module M00926, partly present)]
(1) L-Glutamyl-tRNA(Glu) => (S)-4-Amino-5-oxopentanoate. Reaction R04109. No gene is listed for this step.
(2) (S)-4-Amino-5-oxopentanoate => 5-Aminolevulinate. Reaction R02272. No gene is listed for this step.
(3) 5-Aminolevulinate => Porphobilinogen. Reaction R00036 (ALAD), as in step 2 of module M00868.
(4) Porphobilinogen => Hydroxymethylbilane. Reaction R00084 (HMBS), as in step 3 of module M00868.
(5) Hydroxymethylbilane => Uroporphyrinogen III. Reaction R03165 (UROS), as in step 4 of module M00868.
(6) Uroporphyrinogen III => Coproporphyrinogen III. Reaction R03197 (UROD), as in step 5 of module M00868.
(7) Coproporphyrinogen III => Coproporphyrin III. Coproporphyrinogen III + 3 Oxygen <=> Coproporphyrin III + 3 Hydrogen peroxide (R04178, EC 1.3.3.15). Catalysed by protoporphyrinogen/coproporphyrinogen III oxidase: PPOX.
(8) Coproporphyrin III => Fe-coproporphyrin III. Fe-coproporphyrin III + 2 H+ <=> Coproporphyrin III + Fe2+ (R11329, EC 4.99.1.9). Catalysed by protoporphyrin/coproporphyrin ferrochelatase: FECH.
(9) Fe-coproporphyrin III => Heme. Reaction R11522. No gene is listed for this step.

[Further reactions]
  L-Glutamate => L-Glutamyl-tRNA(Glu). tRNA(Glu) + L-Glutamate + ATP <=> L-Glutamyl-tRNA(Glu) + Diphosphate + AMP (R05578, EC 6.1.1.17). Catalysed by glutamyl-tRNA synthetase: EARS2 (118256393); bifunctional glutamyl/prolyl-tRNA synthetase: EPRS1 (118257431).
  Cob(II)yrinate a,c diamide => Adenosyl cobyrinate a,c diamide. 2 ATP + 2 Cob(II)yrinate a,c diamide + [Reduced NADPH---hemoprotein reductase] <=> 2 Triphosphate + 2 Adenosyl cobyrinate a,c diamide + [Oxidized NADPH---hemoprotein reductase] (R12184, EC 2.5.1.17). Catalysed by cob(I)alamin adenosyltransferase: MMAB (118257574).
  Cob(I)yrinate a,c diamide => Adenosyl cobyrinate a,c diamide. Cob(I)yrinate a,c diamide + ATP <=> Adenosyl cobyrinate a,c diamide + Triphosphate (R05220, EC 2.5.1.17). Catalysed by cob(I)alamin adenosyltransferase: MMAB.
  Uroporphyrinogen I => Coproporphyrinogen I. Uroporphyrinogen I <=> Coproporphyrinogen I + 4 CO2 (R04972, EC 4.1.1.37). Catalysed by uroporphyrinogen decarboxylase: UROD.
  Heme <=> Biliverdin + Fe2+. Heme + 3 [Reduced NADPH---hemoprotein reductase] + 3 Oxygen <=> Biliverdin + CO + Fe2+ + 3 [Oxidized NADPH---hemoprotein reductase] + 3 H2O (R00311, EC 1.14.14.18). Catalysed by heme oxygenase 1: HMOX1 (118250654); heme oxygenase 2: HMOX2 (118249295).
  Fe2+ => Fe3+. Oxygen + 4 Fe2+ + 4 H+ <=> 4 Fe3+ + 2 H2O (R00078, EC 1.16.3.1). Catalysed by ferritin heavy chain: FTH1 (118249731); ceruloplasmin: CP (118257972); hephaestin: HEPH (118245236), HEPHL1 (118245915); frataxin: FXN (118253768).
  Biliverdin => Bilirubin. Bilirubin + NAD+ <=> Biliverdin + NADH + H+ (R02391, EC 1.3.1.24). Catalysed by biliverdin reductase: BLVRA (118250934); biliverdin reductase / flavin reductase: BLVRB (118261579).
  Bilirubin => Bilirubin beta-diglucuronide. 2 UDP-glucuronate + Bilirubin <=> 2 UDP + Bilirubin beta-diglucuronide (R02389, EC 2.4.1.17). Catalysed by glucuronosyltransferase: 118243138, 118243162, 118243164, 118243165, 118247811, 118259196, 126913347.
  Bilirubin beta-diglucuronide => D-Urobilinogen. Bilirubin beta-diglucuronide + 2 H2O + 3 Reduced acceptor <=> D-Urobilinogen + 2 D-Glucuronate + 3 Acceptor (R04979, EC 3.2.1.31). Catalysed by beta-glucuronidase: GUSB (118254203).
  Biliverdin => Bilirubin. Bilirubin + NADP+ <=> Biliverdin + NADPH + H+ (R02393, EC 1.3.1.24). Catalysed by biliverdin reductase: BLVRA; biliverdin reductase / flavin reductase: BLVRB.
  Heme => Cytochrome c. Cytochrome c <=> Apocytochrome c + Heme (R02480, EC 4.4.1.17). Catalysed by cytochrome c heme-lyase: 118243643.
  Heme => Heme O. Heme + H2O + trans,trans-Farnesyl diphosphate <=> Heme O + Diphosphate (R07411, EC 2.5.1.141). Catalysed by heme o synthase: 118255613.
  Heme O => Heme A. Heme O + H2O + 2 Acceptor <=> Heme A + 2 Reduced acceptor (R07412, EC 1.17.99.9). Catalysed by heme a synthase: COX15 (118247190).
  Cob(I)alamin => Cobamide coenzyme. ATP + Cob(I)alamin <=> Triphosphate + Cobamide coenzyme (R01492, EC 2.5.1.17). Catalysed by cob(I)alamin adenosyltransferase: MMAB.
  Cobinamide => Adenosyl cobinamide. ATP + Cobinamide <=> Triphosphate + Adenosyl cobinamide (R07268, EC 2.5.1.17). Catalysed by cob(I)alamin adenosyltransferase: MMAB.

[Modules complete in this genome]
  Heme biosynthesis, animals and fungi, glycine => heme (M00868)
